# Photosynthesis > photophosphorylation > photosystem II > PS-II complex > component PsbH

Organism: Solanum lycopersicum
Source: MapMan bin assignment (MapMan store resource 539)

Genes assigned to this bin (4):
- psbH (photosystem II phosphoprotein)
- Solyc00g500026
- Solyc00g500072
- Solyc11g006675

Identifier: 1.1.1.2.3
Parent bin: Photosynthesis > photophosphorylation > photosystem II > PS-II complex
